# Lipid metabolism > glycerolipid metabolism > phosphatidate biosynthesis > endoplasmic reticulum phosphatidate biosynthesis > glycerol-3-phosphate acyltransferase (GPAT4-8)

Organism: Beta vulgaris subsp. vulgaris
Source: MapMan bin assignment (MapMan store resource 534)

Genes assigned to this bin (3):
- bv1_004500_ieec
- bv2_025190_fddj
- bv5_101380_ansk

Identifier: 5.2.1.2.2
Parent bin: Lipid metabolism > glycerolipid metabolism > phosphatidate biosynthesis > endoplasmic reticulum phosphatidate biosynthesis
